# Cell cycle organisation > cell cycle control > regulation > MuvB/DREAM regulatory complexes > E2F-DP dimer > component DPa/b

Organism: Lotus japonicus
Source: MapMan bin assignment (PLAZA 5.0)

Genes assigned to this bin (3):
- Lj1g0014330
- LjContig00247g0023433
- Lj1g0005313

Identifier: 13.1.2.1.4.2
Parent bin: Cell cycle organisation > cell cycle control > regulation > MuvB/DREAM regulatory complexes > E2F-DP dimer
